Organism: Nitrosarchaeum koreense MY1. Proteins placed by automatic annotation (unreviewed entries).

Sub-pathway: 5-aminolevulinate from L-glutamyl-tRNA(Glu)
Step 1 of 2: glutamyl-tRNA reductase (EC 1.2.1.70). Genes: hemA (MY1_0217, F9CTZ1), hemA (MY1_0477, F9CVE2)
  (S)-4-amino-5-oxopentanoate + tRNA(Glu) + NADP(+) = L-glutamyl-tRNA(Glu) + NADPH + H(+) [RHEA:12344]
Step 2 of 2: glutamate-1-semialdehyde 2,1-aminomutase (EC 5.4.3.8). Genes: hemL (MY1_0445, F9CVB1)
  (S)-4-amino-5-oxopentanoate = 5-aminolevulinate [RHEA:14265]

Sub-pathway: coproporphyrinogen-III from 5-aminolevulinate
Step 1 of 4: porphobilinogen synthase (EC 4.2.1.24). Genes: MY1_0476 (F9CVE1)
  2 5-aminolevulinate = porphobilinogen + 2 H2O + H(+) [RHEA:24064]

Pathway: protoporphyrin-IX biosynthesis (porphyrin-containing compound metabolism) in Nitrosarchaeum koreense MY1.
